Organism: Polaribacter reichenbachii. Proteins placed by automatic annotation (unreviewed entries).

Member: ribonucleoside-diphosphate reductase (EC 1.17.4.1). Genes: LPB301_00360 (A0A1B8U7C9)
  a 2'-deoxyribonucleoside 5'-diphosphate + [thioredoxin]-disulfide + H2O = a ribonucleoside 5'-diphosphate + [thioredoxin]-dithiol [RHEA:23252]
Other members. Genes: LPB301_00365 (A0A1B8U7D0)

Pathway: DNA replication (genetic information processing) in Polaribacter reichenbachii.
